Organism: Urinicoccus massiliensis. Proteins placed by automatic annotation (unreviewed entries).

Sub-pathway: L-histidine from 5-phospho-alpha-D-ribose 1-diphosphate
Step 8 of 9: histidinol-phosphatase (EC 3.1.3.15). Genes: hisK (NCTC13150_01754, A0A8H2M694)
  L-histidinol phosphate + H2O = L-histidinol + phosphate [RHEA:14465]

Pathway: L-histidine biosynthesis (amino-acid biosynthesis) in Urinicoccus massiliensis.
